Organism: Saccharum spontaneum
Source: MapMan bin assignment (PLAZA 5.0)

Genes assigned to this bin (17):
Sspon.03G0015380-3C, Sspon.08G0009150-4D, Sspon.07G0027030-1B, Sspon.01G0046270-1B, Sspon.07G0027030-2C, Sspon.03G0014530-2B, Sspon.03G0015380-2B, Sspon.05G0030220-3D, Sspon.08G0009150-1A, Sspon.04G0004800-1A, Sspon.03G0015380-1A, Sspon.04G0004800-3C, Sspon.03G0014530-1A, Sspon.04G0004800-4D, Sspon.07G0015190-1A, Sspon.04G0004800-2B, Sspon.01G0046270-2D

MapMan bin: Protein modification > phosphorylation > protein dual-specifity phosphatase families > MAP-kinase phosphatase
Identifier: 18.4.27.1
Parent bin: Protein modification > phosphorylation > protein dual-specifity phosphatase families
